L-arabinan degradation in Catenovulum maritimum

Class: Glycan metabolism. Proteins placed by automatic annotation (unreviewed entries).

Other members. Genes: XM47_08600 (A0A0J8GXU2), XM47_03250 (A0A0J8H0M3)
